S-adenosyl-L-methionine biosynthesis in Compostibacillus humi

Class: Amino-acid biosynthesis. Proteins placed by automatic annotation (unreviewed entries).

Sub-pathway: S-adenosyl-L-methionine from L-methionine
Step 1 of 1: methionine adenosyltransferase (EC 2.5.1.6). Genes: metK (GCM10010978_25540, A0A8J2XGI9)
  L-methionine + ATP + H2O = S-adenosyl-L-methionine + phosphate + diphosphate [RHEA:21080]
